One subsystem of Hypericibacter-adhaerens (paromita98/RECONSTRUCTION-OF-GENOME-SCALE-METABOLIC-MODEL), a genome-scale metabolic model of Hypericibacter adhaerens: 3 reactions and 1 gene.

1. S-Adenosyl-L-methionine:zymosterol C-methyltransferase, EC 2.1.1.41
   S-Adenosyl-L-methionine + Zymosterol → H+ + S-Adenosyl-homocysteine + Fecosterol  (cytosol)
   Genes: NZ_CP042582_1_3502748_3503923

2. S-adenosyl-L-methionine:24-methylenelophenol C-methyltransferase, EC 2.1.1.143
   S-Adenosyl-L-methionine + 24-Methylene lophenol → H+ + S-Adenosyl-homocysteine + 24-Ethylidene lophenol  (cytosol)
   Genes: NZ_CP042582_1_3502748_3503923

3. rxn07312, EC 2.1.1.41
   S-Adenosyl-L-methionine + Cycloartenol → H+ + S-Adenosyl-homocysteine + 24-Methylenecycloartanol  (cytosol)
   Genes: NZ_CP042582_1_3502748_3503923

Subsystem: phytosterol biosynthesis (plants)